EMBL GEMs Mycoplasma bovigenitalium 51080: Butanoate metabolism
Organism: Mycoplasma bovigenitalium 51080
3 reactions and 1 gene.
The model file names no subsystems; reactions are grouped by the subsystem or pathway that their identifiers have in BiGG, VMH, KEGG or MetaCyc, so a group may be only a fragment of its pathway.

reaction | equation | compartment | EC | gene rule | PMID
Butyrate kinase | ATP + Butyrate (n-C4:0) => ADP + Butanoyl phosphate | cytosol | 2.7.2.7 | - | -
Phosphate butyryltransferase | Butanoyl-CoA + Phosphate <=> Coenzyme A + Butanoyl phosphate | cytosol | 2.3.1.19 | WP_004419356.1 | -
HCO3 equilibration reaction | CO2 + H2O <=> H+ + Bicarbonate | cytosol | 4.2.1.1 | none (spontaneous) | -